(S)-allantoin degradation in Aspergillus steynii IBT 23096

Class: Nitrogen metabolism. Proteins placed by automatic annotation (unreviewed entries).

Sub-pathway: allantoate from (S)-allantoin
Step 1 of 1: allantoinase (EC 3.5.2.5). Genes: P170DRAFT_478688 (A0A2I2FYN6)
  (S)-allantoin + H2O = allantoate + H(+) [RHEA:17029]
